Cell cycle - Caulobacter - Sphingomonas psychrotolerans
KEGG pathway sphc04112
Organism: Sphingomonas psychrotolerans (Prokaryotes > Bacteria > Alphaproteobacteria > Sphingomonas)
Genes are placed on KEGG's reference pathway by orthology. The organism may not use every step.
Class: Cellular Processes > Cell growth and death

Interactions and regulation (reference wiring, genes placed by orthology):
* CVN68_00005 [dnaA] induces expression of CVN68_06830 [dnaB].
* CVN68_01225 [lon] inhibits CVN68_16630 [ccrM].
* The complex of clpP + CVN68_01205 [clpX] inhibits CVN68_09895 [ctrA]/CVN68_13655 [ctrA].
* The complex of clpP + CVN68_01205 [clpX] inhibits CVN68_20110 [cpdR].
* CVN68_09895 [ctrA]/CVN68_13655 [ctrA] induces expression of CVN68_12860 [divK], CVN68_07965 [ftsQ], CVN68_07955 [ftsZ], ftsA, CVN68_07995 [ftsW], murG, CVN68_16630 [ccrM] and CVN68_00685 [flp] group (CVN68_00685 [flp], CVN68_00690 [flp], CVN68_00695 [flp], CVN68_08465 [flp]).
* CVN68_12860 [divK] inhibits CVN68_03875 [cckA].
* CVN68_03875 [cckA] activates CVN68_07200 [chpT] by phosphorylation.
* CVN68_07200 [chpT] activates CVN68_09895 [ctrA]/CVN68_13655 [ctrA] by phosphorylation.
* CVN68_07200 [chpT] inhibits CVN68_20110 [cpdR] by phosphorylation.

Genes:
* CVN68_01225: endopeptidase La [K01338; EC 3.4.21.53]
* clpP (CVN68_01200): ATP-dependent Clp protease proteolytic subunit [K01358; EC 3.4.21.92]
* CVN68_00005: chromosomal replication initiator protein DnaA [K02313]
* CVN68_06830: replicative DNA helicase [K02314; EC 5.6.2.3]
* murG (CVN68_07990): undecaprenyldiphospho-muramoylpentapeptide beta-N-acetylglucosaminyltransferase [K02563; EC 2.4.1.227]
* CVN68_00685: Flp family type IVb pilin [K02651]
* CVN68_00690: Flp family type IVb pilin [K02651]
* CVN68_00695: Flp family type IVb pilin [K02651]
* CVN68_08465: Flp family type IVb pilin [K02651]
* CVN68_07955: cell division protein FtsZ [K03531]
* CVN68_01205: ATP-dependent Clp protease ATP-binding subunit ClpX [K03544]
* CVN68_07995: cell division protein FtsW [K03588; EC 2.4.99.28]
* CVN68_07965: cell division protein FtsQ [K03589]
* ftsA (CVN68_07960): cell division protein FtsA [K03590]
* CVN68_12860: two-component system response regulator [K11443]
* CVN68_16630: modification methylase [K13581; EC 2.1.1.72]
* CVN68_09895: DNA-binding response regulator [K13584]
* CVN68_13655: hypothetical protein [K13584]
* CVN68_03875: hybrid sensor histidine kinase/response regulator [K13587; EC 2.7.13.3]
* CVN68_07200: histidine phosphotransferase [K13588]
* CVN68_20110: response regulator [K13589]
